Organism: Vagococcus acidifermentans. Proteins placed by automatic annotation (unreviewed entries).

Sub-pathway: (S)-dihydroorotate from bicarbonate
Step 1 of 3: carbamoyl-phosphate synthase (glutamine-hydrolyzing) (EC 6.3.5.5); glutaminase (EC 3.5.1.2). Genes: carA (CBF27_10005, A0A430ARF7)
  hydrogencarbonate + L-glutamine + 2 ATP + H2O = carbamoyl phosphate + L-glutamate + 2 ADP + phosphate + 2 H(+) [RHEA:18633]
  L-glutamine + H2O = L-glutamate + NH4(+) [RHEA:15889]
Step 1 of 3: carbamoyl-phosphate synthase (glutamine-hydrolyzing) (EC 6.3.5.5); carbamoyl-phosphate synthase (ammonia) (EC 6.3.4.16). Genes: carB (CBF27_10010, A0A430ARF6)
  hydrogencarbonate + L-glutamine + 2 ATP + H2O = carbamoyl phosphate + L-glutamate + 2 ADP + phosphate + 2 H(+) [RHEA:18633]
  hydrogencarbonate + NH4(+) + 2 ATP = carbamoyl phosphate + 2 ADP + phosphate + 2 H(+) [RHEA:18029]
Step 2 of 3: aspartate carbamoyltransferase (EC 2.1.3.2). Genes: pyrB (CBF27_09995, A0A430ARF2)
  carbamoyl phosphate + L-aspartate = N-carbamoyl-L-aspartate + phosphate + H(+) [RHEA:20013]
Step 3 of 3: dihydroorotase (EC 3.5.2.3). Genes: pyrC (CBF27_10000, A0A430ARF8)
  (S)-dihydroorotate + H2O = N-carbamoyl-L-aspartate + H(+) [RHEA:24296]

Sub-pathway: orotate from (S)-dihydroorotate (NAD(+) route)
Step 1 of 1: dihydroorotate dehydrogenase (NAD(+)) (EC 1.3.1.14). Genes: pyrD (CBF27_10020, A0A430ARG1)
  (S)-dihydroorotate + NAD(+) = orotate + NADH + H(+) [RHEA:13513]
  (S)-dihydroorotate + A = orotate + AH2 [RHEA:18073]

Sub-pathway: UMP from orotate
Step 1 of 2: orotate phosphoribosyltransferase (EC 2.4.2.10). Genes: pyrE (CBF27_10030, A0A430ARG7)
  orotidine 5'-phosphate + diphosphate = orotate + 5-phospho-alpha-D-ribose 1-diphosphate [RHEA:10380]
Step 2 of 2: orotidine-5'-phosphate decarboxylase (EC 4.1.1.23). Genes: pyrF (CBF27_10025, A0A430ARG6)
  orotidine 5'-phosphate + H(+) = UMP + CO2 [RHEA:11596]

Not placed at a step:
Other members. Genes: pyrK (CBF27_10015, A0A430ARL3)

Pathway: UMP biosynthesis via de novo pathway (pyrimidine metabolism) in Vagococcus acidifermentans.
